Organism: Leishmania major. Proteins placed by automatic annotation (unreviewed entries).

Sub-pathway: L-glutamate from L-proline
Step 2 of 2: L-glutamate gamma-semialdehyde dehydrogenase (EC 1.2.1.88). Genes: LMJF_03_0200 (E9ACG7)
  L-glutamate 5-semialdehyde + NAD(+) + H2O = L-glutamate + NADH + 2 H(+) [RHEA:30235]

Pathway: L-proline degradation into L-glutamate (amino-acid degradation) in Leishmania major.
